5-phospho-alpha-D-ribose 1-diphosphate biosynthesis in Terrapene triunguis

Class: Metabolic intermediate biosynthesis. Proteins placed by automatic annotation (unreviewed entries).

Other members. Genes: PRPS1 (A0A674JW12)
